Path2Models BMID000000141857: Reactions with no subsystem (part 3 of 5)
Organism: Exiguobacterium sp. (strain ATCC BAA-1283 / AT1b)
634 reactions and 428 genes.

263. MNXR19386_i, EC 2.3.1.180
   CoA + CO(2) + an acetoacetyl-[acp] ⇌ acetyl-CoA(4-) + a malonyl-[acp]  (intracellular)
   Genes: MetaCyc_GI4R_2829_MONOMER or MetaCyc_GI4R_2830_MONOMER

264. MNXR24531_i, EC 2.3.1.41
   CoA + CO(2) + a 3-oxo-behenoyl-[acp] ⇌ icosanoyl-CoA(4-) + a malonyl-[acp]  (intracellular)
   Genes: MetaCyc_GI4R_2829_MONOMER or MetaCyc_GI4R_2830_MONOMER

265. MNXR37931_i
   a cis-Δ3-decenoyl-[acp] + a malonyl-[acp] ⇌ a 3-oxo-cis-Δ5-dodecenoyl-[acp] + CO(2) + holo-[acyl-carrier protein]  (intracellular)
   Genes: MetaCyc_GI4R_2829_MONOMER or MetaCyc_GI4R_2830_MONOMER

266. MNXR24112_i, EC 1.2.4.1
   H(+) + pyruvate + a [pyruvate dehydrogenase E2 protein] N6-lipoyl-L-lysine ⇌ CO(2) + a [pyruvate dehydrogenase E2 protein] N6-S-acetyldihydrolipoyl-L-lysine  (intracellular)
   Genes: MetaCyc_GI4R_2883_MONOMER

267. MNXR62612_i
   Thiamine diphosphate + a [pyruvate dehydrogenase E2 protein] N6-S-acetyldihydrolipoyl-L-lysine ⇌ a [pyruvate dehydrogenase E2 protein] N6-lipoyl-L-lysine + 2-Hydroxyethyl-ThPP  (intracellular)
   Genes: MetaCyc_GI4R_2883_MONOMER

268. MNXR24110_i, EC 1.8.1.4
   H(+) + NADH(2-) + a [pyruvate dehydrogenase E2 protein] N6-lipoyl-L-lysine ⇌ a [pyruvate dehydrogenase E2 protein] N6-dihydrolipoyl-L-lysine + NAD(+)  (intracellular)

269. MNXR24111_i, EC 2.3.1.12
   CoA + a [pyruvate dehydrogenase E2 protein] N6-S-acetyldihydrolipoyl-L-lysine ⇌ a [pyruvate dehydrogenase E2 protein] N6-dihydrolipoyl-L-lysine + acetyl-CoA(4-)  (intracellular)

270. MNXR55229_i
   3 H(+) + acetyl-CoA(4-) + 3-hydroxyadipyl-CoA ⇌ CoA + 2-[(1R,6S)-1,6-dihydroxycyclohexa-2,4-dien-1-yl]acetyl-coA + 2 H2O  (intracellular)
   Genes: MetaCyc_GI4R_2595_MONOMER

271. Acetyl-CoA:2-deoxystreptamine-antibiotic N3'-acetyltransferase (MNXR56842_i), EC 2.3.1.81
   CoA + N(3')-acetyl-2-deoxystreptamine antibiotic ⇌ a 2-deoxystreptamine antibiotic + acetyl-CoA(4-)  (intracellular)
   Genes: MetaCyc_GI4R_379_MONOMER

272. Acetyl-CoA:chloramphenicol O3-acetyltransferase (MNXR7792_i), EC 2.3.1.28
   CoA + chloramphenicol 3-acetate ⇌ acetyl-CoA(4-) + chloramphenicol  (intracellular)
   Genes: MetaCyc_GI4R_1574_MONOMER

273. MNXR62028_i, EC 2.3.1.9
   CoA + 2-methylacetoacetyl-CoA(4-) ⇌ acetyl-CoA(4-) + propanoyl-CoA  (intracellular)
   Genes: MetaCyc_GI4R_820_MONOMER

274. MNXR62675_i, EC 1.2.1.-
   H(+) + NADH(2-) + propanoyl-CoA ⇌ CoA + NAD(+) + propanal  (intracellular)
   Genes: MetaCyc_GI4R_155_MONOMER

275. fluoroacetaldehyde:NAD+ oxidoreductase (MNXR8037_i), EC 1.2.1.69
   H2O + fluoroacetaldehyde + NAD(+) ⇌ 2 H(+) + NADH(2-) + fluoroacetate  (intracellular)

276. MNXR22348_i
   NADH(2-) + H2O ⇌ (6S)-6beta-hydroxy-1,4,5,6-tetrahydronicotinamide adenine dinucleotide  (intracellular)

277. MNXR22349_i
   NADH(2-) + H2O ⇌ (6R)-6beta-hydroxy-1,4,5,6-tetrahydronicotinamide adenine dinucleotide  (intracellular)

278. MNXR61473_i, EC 1.8.1.4
   H(+) + NADH(2-) + a [lipoyl-carrier protein] N6-lipoyl-L-lysine ⇌ a [lipoyl-carrier protein] N6-dihydrolipoyl-L-lysine + NAD(+)  (intracellular)
   Genes: MetaCyc_GI4R_510_MONOMER or MetaCyc_GI4R_2886_MONOMER

279. MNXR22917_i, EC 1.8.1.4
   H(+) + NADH(2-) + a [2-oxoglutarate dehydrogenase E2 protein] N6-lipoyl-L-lysine ⇌ a [2-oxoglutarate dehydrogenase E2 protein] N6-dihydrolipoyl-L-lysine + NAD(+)  (intracellular)

280. MNXR63852_i, EC 2.3.1.61
   H(+) + a [2-oxoglutarate dehydrogenase E2 protein] N6-dihydrolipoyl-L-lysine + succinyl-CoA ⇌ CoA + a [2-oxoglutarate dehydrogenase E2 protein] N6-S-succinyldihydrolipoyl-L-lysine  (intracellular)

281. MNXR19607_i, EC 1.2.4.2
   2 H(+) + a [2-oxoglutarate dehydrogenase E2 protein] N6-lipoyl-L-lysine + 2-oxoglutarate ⇌ a [2-oxoglutarate dehydrogenase E2 protein] N6-S-succinyldihydrolipoyl-L-lysine + CO(2)  (intracellular)
   Genes: MetaCyc_GI4R_2634_MONOMER

282. MNXR22552_i, EC 1.1.1.-
   NADH(2-) + CO(2) + D-ribulose 5-phosphate(2-) ⇌ 6-phosphonatooxy-D-gluconate + NAD(+)  (intracellular)

283. MNXR22918_i, EC 1.8.1.4
   H(+) + NADH(2-) + an [apo BCAA dehydrogenase E2 protein] N6-lipoyl-L-lysine ⇌ an [apo BCAA dehydrogenase E2 protein] N6-dihydrolipoyl-L-lysine + NAD(+)  (intracellular)

284. Dihydrolipoamide:NAD+ oxidoreductase (MNXR55548_i), EC 1.8.1.4
   H(+) + NADH(2-) + lipoamide ⇌ (R)-dihydrolipoamide + NAD(+)  (intracellular)
   Genes: MetaCyc_GI4R_510_MONOMER or MetaCyc_GI4R_2886_MONOMER

285. RXN0-7024
   (-)-ureidoglycolate + NAD(+) ⇌ oxalurate + NADH(2-) + H(+)  (intracellular)

286. MNXR61625_i
   CoA + 2-oxoglutarate + NAD(+) ⇌ NADH(2-) + CO(2) + succinyl-CoA  (intracellular)
   Genes: MetaCyc_GI4R_2635_MONOMER

287. MNXR64196_i, EC 2.3.1.117
   H2O + (S)-2,3,4,5-tetrahydrodipicolinate(2-) + succinyl-CoA ⇌ CoA + L-2-succinylamino-6-oxoheptanedioate(3-)  (intracellular)
   Genes: MetaCyc_GI4R_2340_MONOMER

288. MNXR63213_i, EC 2.3.1.174
   CoA + 3-oxoadipyl-CoA(5-) ⇌ acetyl-CoA(4-) + succinyl-CoA  (intracellular)
   Genes: MetaCyc_GI4R_820_MONOMER

289. MNXR37180_i, EC 2.3.1.79
   CoA + 1-O-acetylmaltose ⇌ acetyl-CoA(4-) + beta-maltose  (intracellular)
   Genes: MetaCyc_GI4R_92_MONOMER

290. MNXR37183_i, EC 2.4.1.8
   beta-D-glucose + beta-D-glucose 1-phosphate(2-) ⇌ beta-maltose + phosphate  (intracellular)
   Genes: MetaCyc_GI4R_2604_MONOMER

291. MNXR61672_i, EC 3.2.1.1
   starch + H2O ⇌ glucose + beta-maltose  (intracellular)
   Genes: MetaCyc_GI4R_569_MONOMER or MetaCyc_GI4R_1272_MONOMER or MetaCyc_GI4R_1374_MONOMER or MetaCyc_GI4R_1768_MONOMER or MetaCyc_GI4R_1882_MONOMER or MetaCyc_GI4R_1990_MONOMER or MetaCyc_GI4R_2597_MONOMER or MetaCyc_GI4R_2601_MONOMER

292. MNXR62565_i, EC 3.2.1.-
   starch + H2O ⇌ D-glucopyranose + linear maltodextrin + beta-maltose  (intracellular)
   Genes: MetaCyc_GI4R_569_MONOMER or MetaCyc_GI4R_1272_MONOMER or MetaCyc_GI4R_1374_MONOMER or MetaCyc_GI4R_1768_MONOMER or MetaCyc_GI4R_1882_MONOMER or MetaCyc_GI4R_1990_MONOMER or MetaCyc_GI4R_2597_MONOMER or MetaCyc_GI4R_2601_MONOMER

293. MNXR61690_i, EC 3.2.1.141
   alpha,alpha-trehalose + linear maltodextrin ⇌ a maltooligosyl-trehalose  (intracellular)
   Genes: MetaCyc_GI4R_569_MONOMER or MetaCyc_GI4R_1272_MONOMER or MetaCyc_GI4R_1374_MONOMER or MetaCyc_GI4R_1768_MONOMER or MetaCyc_GI4R_1882_MONOMER or MetaCyc_GI4R_1990_MONOMER or MetaCyc_GI4R_2597_MONOMER or MetaCyc_GI4R_2601_MONOMER

294. MNXR61837_i, EC 5.4.99.15
   linear maltodextrin ⇌ a maltooligosyl-trehalose  (intracellular)

295. MNXR63227_i, EC 3.2.1.68
   H2O + glycogen ⇌ linear maltodextrin  (intracellular)

296. 1,4-alpha-D-Glucan:orthophosphate alpha-D-glucosyltransferase (MNXR59286_i), EC 2.4.1.1
   linear maltodextrin + phosphate ⇌ linear maltodextrin + alpha-D-glucose 1-phosphate(2-)  (intracellular)
   Genes: MetaCyc_GI4R_2532_MONOMER

297. MNXR37313_i
   beta-D-glucose 1-phosphate(2-) ⇌ alpha-D-glucose 1-phosphate(2-)  (intracellular)

298. MNXR61973_i, EC 2.4.1.1
   limit dextrin + alpha-D-glucose 1-phosphate(2-) ⇌ glycogen + phosphate  (intracellular)
   Genes: MetaCyc_GI4R_2532_MONOMER

299. MNXR61970_i, EC 2.4.1.18
   alpha-D-glucose ⇌ glycogen  (intracellular)
   Genes: MetaCyc_GI4R_560_MONOMER

300. MNXR37145_i, EC 2.4.1.1
   alpha-maltotetraose + alpha-D-glucose 1-phosphate(2-) ⇌ glycogen + phosphate  (intracellular)
   Genes: MetaCyc_GI4R_2532_MONOMER

301. MNXR37629_i, EC 2.4.1.1
   a long-linear glucan + phosphate ⇌ a long-linear glucan + alpha-D-glucose 1-phosphate(2-)  (intracellular)
   Genes: MetaCyc_GI4R_2532_MONOMER

302. MNXR22480_i, EC 3.2.1.1
   H2O + a long-linear glucan ⇌ a short glucan  (intracellular)
   Genes: MetaCyc_GI4R_569_MONOMER or MetaCyc_GI4R_1272_MONOMER or MetaCyc_GI4R_1374_MONOMER or MetaCyc_GI4R_1768_MONOMER or MetaCyc_GI4R_1882_MONOMER or MetaCyc_GI4R_1990_MONOMER or MetaCyc_GI4R_2597_MONOMER or MetaCyc_GI4R_2601_MONOMER

303. MNXR22479_i, EC 3.2.1.41
   a large-branched glucan + H2O ⇌ a long-linear glucan  (intracellular)
   Genes: MetaCyc_GI4R_725_MONOMER or MetaCyc_GI4R_1027_MONOMER or MetaCyc_GI4R_2087_MONOMER

304. MNXR37560_i, EC 2.4.1.1
   a linear malto-oligosaccharide + phosphate ⇌ a linear malto-oligosaccharide + alpha-D-glucose 1-phosphate(2-)  (intracellular)
   Genes: MetaCyc_GI4R_2532_MONOMER

305. MNXR37839_i, EC 2.4.1.1
   alpha-D-glucose 1-phosphate(2-) ⇌ a debranched limit dextrin + phosphate  (intracellular)
   Genes: MetaCyc_GI4R_2532_MONOMER

306. MNXR19762_i, EC 3.2.1.33
   beta-D-glucose + a debranched limit dextrin ⇌ a limit dextrin with short branches + H2O  (intracellular)

307. MNXR63669_i, EC 2.4.1.25
   limit dextrin ⇌ a limit dextrin with short branches  (intracellular)

308. MNXR63884_i, EC 3.2.1.33
   H2O + limit dextrin ⇌ alpha-maltotetraose + a debranched limit dextrin  (intracellular)
   Genes: MetaCyc_GI4R_2087_MONOMER

309. MNXR39730_i, EC 2.4.1.25
   beta-D-glucose + alpha-maltotetraose ⇌ alpha-maltotriose + beta-maltose  (intracellular)

310. MNXR39720_i, EC 3.2.1.20
   H2O + alpha-maltotriose ⇌ beta-maltose + alpha-D-glucose  (intracellular)
   Genes: MetaCyc_GI4R_2597_MONOMER

311. MNXR61734_i, EC 3.2.1.1, 3.2.1.98
   H2O + alpha-D-glucose ⇌ alpha-maltohexaose + alpha-D-glucose  (intracellular)
   Genes: MetaCyc_GI4R_569_MONOMER or MetaCyc_GI4R_1272_MONOMER or MetaCyc_GI4R_1374_MONOMER or MetaCyc_GI4R_1768_MONOMER or MetaCyc_GI4R_1882_MONOMER or MetaCyc_GI4R_1990_MONOMER or MetaCyc_GI4R_2597_MONOMER or MetaCyc_GI4R_2601_MONOMER or MetaCyc_GI4R_1412_MONOMER

312. MNXR61869_i, EC 3.2.1.1
   H2O + alpha-D-glucose ⇌ alpha-maltopentaose + alpha-D-glucose  (intracellular)
   Genes: MetaCyc_GI4R_569_MONOMER or MetaCyc_GI4R_1272_MONOMER or MetaCyc_GI4R_1374_MONOMER or MetaCyc_GI4R_1768_MONOMER or MetaCyc_GI4R_1882_MONOMER or MetaCyc_GI4R_1990_MONOMER or MetaCyc_GI4R_2597_MONOMER or MetaCyc_GI4R_2601_MONOMER

313. MNXR14470_i, EC 3.2.1.-, 3.2.1.20, 3.2.1.3
   H2O + nigerose ⇌ 2 alpha-D-glucose  (intracellular)
   Genes: MetaCyc_GI4R_254_MONOMER or MetaCyc_GI4R_560_MONOMER or MetaCyc_GI4R_985_MONOMER or MetaCyc_GI4R_1146_MONOMER or MetaCyc_GI4R_1206_MONOMER or MetaCyc_GI4R_1279_MONOMER or MetaCyc_GI4R_1479_MONOMER or MetaCyc_GI4R_1825_MONOMER or MetaCyc_GI4R_1833_MONOMER or MetaCyc_GI4R_1928_MONOMER

314. MNXR61972_i, EC 2.4.1.21
   ADP + alpha-D-glucose ⇌ ADP-D-glucose + alpha-D-glucose  (intracellular)
   Genes: MetaCyc_GI4R_2531_MONOMER

315. MNXR63885_i, EC 2.4.1.1
   phosphate + alpha-D-glucose ⇌ alpha-D-glucose 1-phosphate(2-) + alpha-D-glucose  (intracellular)
   Genes: MetaCyc_GI4R_2532_MONOMER

316. MNXR39737_i, EC 2.4.1.1
   alpha-maltotriose + alpha-D-glucose 1-phosphate(2-) ⇌ alpha-maltotetraose + phosphate  (intracellular)
   Genes: MetaCyc_GI4R_2532_MONOMER

317. MNXR59098_i, EC 3.2.1.135, 3.2.1.41, 3.2.1.54
   H2O + pullulans ⇌ alpha-maltotriose  (intracellular)
   Genes: MetaCyc_GI4R_725_MONOMER or MetaCyc_GI4R_1027_MONOMER or MetaCyc_GI4R_2087_MONOMER

318. MNXR62627_i, EC 2.3.1.16
   CoA + 3-oxohexanoyl-CoA ⇌ acetyl-CoA(4-) + butanoyl-CoA  (intracellular)
   Genes: MetaCyc_GI4R_820_MONOMER

319. MNXR22325_i, EC 2.3.1.16
   CoA + 3,22-dioxochol-4-en-24-oyl-CoA ⇌ acetyl-CoA(4-) + 3-oxo-23,24-bisnorchol-4-en-22-oyl-CoA  (intracellular)
   Genes: MetaCyc_GI4R_820_MONOMER

320. MNXR22346_i, EC 3.1.2.-
   H2O + 3-[(3aS,4S,5R,7aS)-5-hydroxy-7a-methyl-1-oxo-octahydro-1H-inden-4-yl]-3-oxopropanoyl-CoA ⇌ H(+) + 3-[(3aS,4S,5R,7aS)-5-hydroxy-7a-methyl-1-oxo-octahydro-1H-indene-4-carboxylate + acetyl-CoA(4-)  (intracellular)

321. MNXR61995_i, EC 2.3.1.16
   CoA + 3-oxo-fatty acyl-CoA(4-) ⇌ acetyl-CoA(4-) + a 2,3,4-saturated fatty acyl CoA  (intracellular)
   Genes: MetaCyc_GI4R_820_MONOMER

322. MNXR61857_i, EC 1.3.8.-
   an oxidized electron-transfer flavoprotein + a 2,3,4-saturated fatty acyl CoA ⇌ a reduced electron-transfer flavoprotein + a trans-2-enoyl-CoA  (intracellular)

323. MNXR36760_i, EC 1.3.8.5
   an oxidized electron-transfer flavoprotein + 2-methylbutanoyl-CoA ⇌ a reduced electron-transfer flavoprotein + 2-methylbut-2-enoyl-CoA  (intracellular)

324. MNXR20180_i, EC 1.3.8.1
   crotonoyl-CoA(4-) + a reduced electron-transfer flavoprotein ⇌ an oxidized electron-transfer flavoprotein + butanoyl-CoA  (intracellular)
   Genes: MetaCyc_GI4R_819_MONOMER

325. MNXR62994_i, EC 1.3.8.1
   an oxidized electron-transfer flavoprotein + a short-chain 2,3,4-saturated fatty acyl CoA ⇌ a reduced electron-transfer flavoprotein + a short-chain trans-2,3-dehydroacyl-CoA  (intracellular)
   Genes: MetaCyc_GI4R_819_MONOMER

326. MNXR61623_i, EC 2.8.3.9
   acetoacetate + butanoyl-CoA ⇌ butyrate + acetoacetyl-CoA  (intracellular)

327. MNXR63284_i, EC 1.1.1.36
   H(+) + NADPH + acetoacetyl-CoA ⇌ (R)-3-hydroxybutanoyl-CoA(4-) + NADP(+)  (intracellular)
   Genes: MetaCyc_GI4R_2983_MONOMER

328. MNXR23864_i, EC 1.1.1.100
   H(+) + NADPH + a 3-oxo-hexanoyl-[acp] ⇌ an (R)-3-hydroxyhexanoyl-[acp] + NADP(+)  (intracellular)

329. MNXR23865_i, EC 4.2.1.59
   H2O + a trans hex-2-enoyl-[acp] ⇌ an (R)-3-hydroxyhexanoyl-[acp]  (intracellular)

330. MNXR64086_i, EC 1.1.1.100
   H(+) + a cis-delta17-3-oxo-C36:1-[acp] + NADPH ⇌ a cis-delta17-3-hydroxyC36:1-[acp] + NADP(+)  (intracellular)

331. MNXR62733_i, EC 1.1.1.100
   H(+) + NADPH + 3-oxo-eicosatrienoyl-CoA ⇌ NADP(+) + 3-hydroxy-eicosatrienoyl-CoA  (intracellular)
   Genes: MetaCyc_GI4R_2983_MONOMER

332. MNXR23861_i, EC 1.1.1.100
   H(+) + NADPH + an acetoacetyl-[acp] ⇌ NADP(+) + a (R)-3-hydroxybutanoyl-[acp]  (intracellular)
   Genes: MetaCyc_GI4R_2983_MONOMER

333. MNXR20006_i, EC 4.2.1.59
   H2O + a crotonyl-[acp] ⇌ a (R)-3-hydroxybutanoyl-[acp]  (intracellular)

334. MNXR62989_i, EC 1.1.1.100
   H(+) + NADPH + 3-oxo-docosapentaenoyl-CoA ⇌ NADP(+) + 3-hydroxy-docosapentaenoyl-CoA  (intracellular)
   Genes: MetaCyc_GI4R_2983_MONOMER

335. RXN-14023
   glycolaldehyde + H(+) + NADPH ⇌ ethylene glycol + NADP(+)  (intracellular)
   Genes: MetaCyc_GI4R_472_MONOMER or MetaCyc_GI4R_1544_MONOMER or MetaCyc_GI4R_2417_MONOMER

336. MNXR62516_i, EC 1.2.1.-
   H(+) + H(+) + apo-4'-lycopenoate + NADPH ⇌ apo-4'-lycopenal + H2O + NADP(+)  (intracellular)
   Genes: MetaCyc_GI4R_472_MONOMER or MetaCyc_GI4R_1544_MONOMER or MetaCyc_GI4R_2417_MONOMER

337. reduced-riboflavin:NADP+ oxidoreductase (MNXR2261_i), EC 1.5.1.30, 1.5.1.41
   2 H(+) + riboflavin + NADPH ⇌ H(+) + reduced riboflavin + NADP(+)  (intracellular)
   Genes: MetaCyc_GI4R_1570_MONOMER or MetaCyc_GI4R_2866_MONOMER

338. RXN-14050
   1-pyrroline-3-hydroxy-5-carboxylate + NADP(+) + 2 H2O ⇌ NADPH + H(+) + 4-hydroxy-L-glutamate: C5H8NO5  (intracellular)
   Genes: MetaCyc_GI4R_1005_MONOMER

339. RXN-14014
   (4S)-4-hydroxy-2,3,4,5-tetrahydro-(2S)-dipicolinate + NADPH + H(+) ⇌ (S)-2,3,4,5-tetrahydrodipicolinate(2-) + NADP(+) + H2O  (intracellular)
   Genes: MetaCyc_GI4R_2339_MONOMER

340. 2-dehydro-D-gluconate:NADP+ 2-oxidoreductase (MNXR1609_i), EC 1.1.1.274
   H(+) + NADPH + 2,5-didehydro-D-gluconate ⇌ NADP(+) + 2-dehydro-D-gluconate  (intracellular)
   Genes: MetaCyc_GI4R_148_MONOMER or MetaCyc_GI4R_769_MONOMER or MetaCyc_GI4R_2650_MONOMER

341. MNXR5632_i, EC 1.1.1.-, 1.1.1.42
   H(+) + oxalatosuccinate(3-) + NADPH ⇌ D-threo-isocitrate(3-) + NADP(+)  (intracellular)
   Genes: MetaCyc_GI4R_670_MONOMER

342. MNXR444_i, EC 4.2.1.3
   H2O + cis-aconitate(3-) ⇌ D-threo-isocitrate(3-)  (intracellular)
   Genes: MetaCyc_GI4R_395_MONOMER

343. RXN-14047
   citrate ⇌ D-threo-isocitrate(3-)  (intracellular)
   Genes: MetaCyc_GI4R_395_MONOMER

344. MNXR3069_i, EC 1.1.1.42
   D-threo-isocitrate(3-) + NADP(+) ⇌ CO(2) + 2-oxoglutarate + NADPH  (intracellular)
   Genes: MetaCyc_GI4R_670_MONOMER

345. R09094 (MNXR55423_i)
   H(+) + formate ⇌ CO(2) + H2  (intracellular)
   Genes: MetaCyc_GI4R_1952_MONOMER

346. MNXR62429_i, EC 1.1.1.35
   H(+) + NADH(2-) + acetoacetyl-CoA ⇌ (S)-3-hydroxybutanoyl-CoA(4-) + NAD(+)  (intracellular)
   Genes: MetaCyc_GI4R_821_MONOMER

347. MNXR62045_i, EC 1.6.5.3
   5 H(+) + NADH(2-) + L-glutamine residue ⇌ 4 H(+) + an ubiquinol + NAD(+)  (intracellular)
   Genes: MetaCyc_GI4R_774_MONOMER

348. MNXR61449_i, EC 1.10.2.2
   2 a reduced c-type cytochrome + L-glutamine residue ⇌ an ubiquinol + 2 ferricytochrome c  (intracellular)

349. MNXR62271_i, EC 1.1.5.5
   ethanol + L-glutamine residue ⇌ an ubiquinol + acetaldehyde  (intracellular)
   Genes: MetaCyc_GI4R_155_MONOMER or MetaCyc_GI4R_1848_MONOMER

350. MNXR63900_i, EC 1.1.5.3
   L-glutamine residue + sn-glycerol 3-phosphate(2-) ⇌ an ubiquinol + glycerone phosphate  (intracellular)

351. MNXR63948_i, EC 1.3.5.2, 1.3.99.11
   (S)-dihydroorotate + L-glutamine residue ⇌ an ubiquinol + orotate  (intracellular)
   Genes: MetaCyc_GI4R_2955_MONOMER

352. MNXR63906_i, EC 1.10.3.-
   4 H(+) + 2 H2O + 2 L-glutamine residue ⇌ 4 H(+) + 2 an ubiquinol + dioxygen  (intracellular)
   Genes: MetaCyc_GI4R_2875_MONOMER or MetaCyc_GI4R_2876_MONOMER

353. MNXR62587_i, EC 1.10.3.10, 1.10.3.11
   5 H(+) + 2 H2O + 2 L-glutamine residue ⇌ 5 H(+) + 2 an ubiquinol + dioxygen  (intracellular)
   Genes: MetaCyc_GI4R_2875_MONOMER or MetaCyc_GI4R_2876_MONOMER

354. MNXR63984_i
   H(+) + an ubiquinol + (S)-1-pyrroline-5-carboxylate ⇌ L-proline + L-glutamine residue  (intracellular)
   Genes: MetaCyc_GI4R_826_MONOMER

355. MNXR64189_i, EC 1.3.5.1
   succinate(2-) + L-glutamine residue ⇌ an ubiquinol + fumarate(2-)  (intracellular)
   Genes: MetaCyc_GI4R_2724_MONOMER or MetaCyc_GI4R_2725_MONOMER

356. MNXR22505_i, EC 4.3.2.1
   L-canavanine + fumarate(2-) ⇌ canavaninosuccinate  (intracellular)
   Genes: MetaCyc_GI4R_371_MONOMER

357. MNXR20784_i, EC 6.3.4.5
   H(+) + canavaninosuccinate + diphosphate(3-) + AMP ⇌ O-ureidohomoserine + ATP + L-aspartate(1-)  (intracellular)
   Genes: MetaCyc_GI4R_370_MONOMER

358. MNXR23556_i, EC 2.1.3.-
   carbamoyl phosphate(2-) + L-canaline ⇌ O-ureidohomoserine + phosphate  (intracellular)
   Genes: MetaCyc_GI4R_1482_MONOMER

359. MNXR36924_i, EC 3.4.13.21
   an L-amino acid + L-aspartate(1-) ⇌ a dipetide with aspartate at N-terminal + H2O  (intracellular)
   Genes: MetaCyc_GI4R_729_MONOMER

360. MNXR52112_i, EC 1.3.5.4
   succinate(2-) + a menaquinone ⇌ a menaquinol + fumarate(2-)  (intracellular)
   Genes: MetaCyc_GI4R_2785_MONOMER

361. MNXR63934_i, EC 1.3.5.3
   protoporphyrinogen(2-) + 3 a menaquinone ⇌ 3 a menaquinol + Protoporphyrin  (intracellular)

362. MNXR52452_i, EC 1.1.5.4
   a menaquinol + oxaloacetate ⇌ a menaquinone + (S)-malate  (intracellular)

363. MNXR37809_i, EC 1.13.11.11, 1.13.11.52
   2 H(+) + dioxygen + L-tryptophan zwitterion ⇌ N-formylkynurenine  (intracellular)
   Genes: MetaCyc_GI4R_1510_MONOMER

364. MNXR37029_i, EC 3.5.1.9
   H2O + N-formylkynurenine ⇌ 3 H(+) + L-kynurenine zwitterion + formate  (intracellular)
   Genes: MetaCyc_GI4R_1511_MONOMER

365. MNXR22734_i, EC 6.3.4.3
   ADP + an N10-formyl-tetrahydrofolate + phosphate ⇌ a tetrahydrofolate-glutamate + ATP + formate  (intracellular)
   Genes: MetaCyc_GI4R_2401_MONOMER

366. MNXR22260_i, EC 3.5.1.-
   formate + 4-amino-5-aminomethyl-2-methylpyrimidine ⇌ formylaminopyrimidine + H2O  (intracellular)

367. MNXR20824_i, EC 3.5.4.n2
   H2O + GTP ⇌ H(+) + diphosphate(3-) + 7,8-dihydro-D-neopterin 2',3'-cyclic phosphate(1-) + formate  (intracellular)
   Genes: MetaCyc_GI4R_1447_MONOMER

368. GTP 7,8-8,9-dihydrolase (MNXR2834_i), EC 3.5.4.16
   H2O + GTP ⇌ H(+) + formate + 7,8-dihydroneopterin 3'-triphosphate(4-)  (intracellular)
   Genes: MetaCyc_GI4R_1447_MONOMER

369. Formyl-L-methionyl peptide amidohydrolase (MNXR7342_i), EC 3.5.1.88
   H2O + formyl-L-methionyl peptide ⇌ H(+) + formate + methionyl peptide  (intracellular)
   Genes: MetaCyc_GI4R_2882_MONOMER

370. glycinamide ribonucleotide transformylase (MNXR2552_i), EC 2.1.2.-
   H(+) + N(2)-formyl-N(1)-(5-phospho-D-ribosyl)glycinamide(2-) + ADP + phosphate ⇌ ATP + formate + N(1)-(5-phospho-D-ribosyl)glycinamide(1-)  (intracellular)
   Genes: MetaCyc_GI4R_2308_MONOMER

371. MNXR21418_i, EC 2.7.7.80
   a carboxy-adenylated small subunit of molybdopterin synthase + diphosphate(3-) ⇌ a small subunit of molybdopterin synthase + ATP  (intracellular)

372. MNXR63500_i, EC 2.8.1.12
   2 a small subunit of molybdopterin synthase + molybdopterin(3-) ⇌ 2 a thiocarboxylated small subunit of molybdopterin synthase + precursor Z + H2O  (intracellular)
   Genes: MetaCyc_GI4R_1964_MONOMER

373. MNXR22178_i, EC 2.8.1.11
   a carboxy-adenylated small subunit of molybdopterin synthase + an [L-cysteine desulfurase]-S-sulfanyl-L-cysteine ⇌ a thiocarboxylated small subunit of molybdopterin synthase + AMP + an L-cysteine desulfurase  (intracellular)

374. MNXR22265_i
   AMP + an L-cysteine desulfurase + a thiocarboxy-adenylated-[ThiS-Protein] ⇌ an [L-cysteine desulfurase]-S-sulfanyl-L-cysteine + a carboxy-adenylated-[ThiS sulfur-carrier protein]  (intracellular)

375. MNXR24160_i, EC 2.8.1.7
   L-cysteine zwitterion + an L-cysteine desulfurase ⇌ L-alanine zwitterion + an [L-cysteine desulfurase]-S-sulfanyl-L-cysteine  (intracellular)
   Genes: MetaCyc_GI4R_2684_MONOMER or MetaCyc_GI4R_2814_MONOMER

376. MNXR49618_i
   an L-cysteine desulfurase + S-sulfanyl-[acceptor] ⇌ an [L-cysteine desulfurase]-S-sulfanyl-L-cysteine + a sulfur acceptor  (intracellular)
   Genes: MetaCyc_GI4R_2684_MONOMER or MetaCyc_GI4R_2814_MONOMER

377. MNXR62633_i, EC 2.8.1.7
   H(+) + L-cysteine zwitterion + a sulfur acceptor ⇌ L-alanine zwitterion + S-sulfanyl-[acceptor]  (intracellular)
   Genes: MetaCyc_GI4R_2684_MONOMER or MetaCyc_GI4R_2814_MONOMER

378. MNXR49832_i, EC 2.8.1.7
   L-cysteine zwitterion + a [ThiI sulfur-carrier protein]-L-cysteine ⇌ a [ThiI sulfur-carrier protein]-S-sulfanylcysteine + L-alanine zwitterion  (intracellular)
   Genes: MetaCyc_GI4R_2684_MONOMER or MetaCyc_GI4R_2814_MONOMER

379. MNXR24016_i
   a ThiI sulfur-carrier protein + AMP + a thiocarboxy-adenylated-[ThiS-Protein] ⇌ a [ThiI sulfur-carrier protein]-S-sulfanylcysteine + a carboxy-adenylated-[ThiS sulfur-carrier protein]  (intracellular)

380. MNXR24017_i, EC 2.7.7.73
   diphosphate(3-) + a carboxy-adenylated-[ThiS sulfur-carrier protein] ⇌ a ThiS sulfur-carrier protein + ATP  (intracellular)

381. MNXR24802_i, EC 2.8.1.10
   2-iminoacetate + 1-deoxy-D-xylulose 5-phosphate(2-) + a thiocarboxy-adenylated-[ThiS-Protein] ⇌ a ThiS sulfur-carrier protein + 2 H2O + (R,Z)- 2-(2-carboxy-4-methylthiazol-5(2H)-ylidene)ethyl phosphate  (intracellular)

382. MNXR9544_i, EC 4.1.99.18
   diphosphate(3-) + precursor Z ⇌ GTP  (intracellular)
   Genes: MetaCyc_GI4R_1959_MONOMER

383. MNXR63502_i, EC 2.7.7.75
   H(+) + ATP + molybdopterin(3-) ⇌ diphosphate(3-) + adenylyl-molybdopterin  (intracellular)

384. adenylyl-molybdopterin:molybdate molybdate transferase (AMP-forming) (MNXR61222_i), EC 2.10.1.1
   H(+) + molybdic acid + adenylyl-molybdopterin ⇌ 3 H(+) + AMP + H2O + MoO2-molybdopterin cofactor  (intracellular)
   Genes: MetaCyc_GI4R_1962_MONOMER

385. MNXR63196_i, EC 6.3.4.19
   2 H(+) + diphosphate(3-) + AMP + a [tRNAIle2]-2-lysidine34 ⇌ a [tRNAIle2]-cytidine34 + ATP + L-lysinium(1+)  (intracellular)
   Genes: MetaCyc_GI4R_1700_MONOMER

386. MNXR55353_i, EC 6.2.1.3
   diphosphate(3-) + (Z)-15-tetracosenoyl-CoA + AMP ⇌ CoA + ATP + nervonate  (intracellular)
   Genes: MetaCyc_GI4R_2565_MONOMER

387. RXN66-484
   pristanate + CoA + ATP ⇌ pristanoyl-CoA + diphosphate(3-) + AMP  (intracellular)
   Genes: MetaCyc_GI4R_2565_MONOMER

388. RXN66-480
   phytenate: C20H37O2 + ATP + CoA ⇌ phytenoyl-CoA: C41H68N7O17P3S + AMP + diphosphate(3-)  (intracellular)
   Genes: MetaCyc_GI4R_2565_MONOMER

389. MNXR2041_i, EC 6.2.1.2, 6.2.1.3
   diphosphate(3-) + AMP + octanoyl-CoA(4-) ⇌ CoA + ATP + octanoate  (intracellular)
   Genes: MetaCyc_GI4R_2565_MONOMER

390. MNXR63935_i, EC 2.5.1.75
   Dimethylallyl diphosphate + polynucleotide ⇌ diphosphate(3-) + a tRNA containing N6-dimethylallyladenosine  (intracellular)
   Genes: MetaCyc_GI4R_131_MONOMER

391. MNXR2010_i, EC 6.2.1.3
   diphosphate(3-) + AMP + oleoyl-CoA(4-) ⇌ CoA + ATP + oleate  (intracellular)
   Genes: MetaCyc_GI4R_2565_MONOMER

392. MNXR22988_i, EC 6.2.1.3
   diphosphate(3-) + AMP + acyl-CoA ⇌ CoA + ATP + oleate  (intracellular)
   Genes: MetaCyc_GI4R_2565_MONOMER

393. MNXR22237_i, EC 3.1.1.1
   H2O + an all-trans-retinyl ester ⇌ oleate + all-trans-retinol  (intracellular)
   Genes: MetaCyc_GI4R_858_MONOMER or MetaCyc_GI4R_958_MONOMER

394. MNXR20434_i, EC 2.7.7.42
   ATP + a glutamine synthase ⇌ diphosphate(3-) + adenylyl-glutamine synthase  (intracellular)
   Genes: MetaCyc_GI4R_1539_MONOMER